L-arginine biosynthesis in Marinomonas mediterranea MMB-1

Class: Amino-acid biosynthesis. Proteins placed by automatic annotation (unreviewed entries).

Sub-pathway: N(2)-acetyl-L-ornithine from L-glutamate
Step 1 of 4: amino-acid N-acetyltransferase (EC 2.3.1.1). Genes: argA (Marme_0876, F2K3Q2)
  L-glutamate + acetyl-CoA = N-acetyl-L-glutamate + CoA + H(+) [RHEA:24292]
Step 1 of 4: amino-acid N-acetyltransferase (EC 2.3.1.1); glutamate N-acetyltransferase (EC 2.3.1.35). Genes: argJ (Marme_2514, F2JVW0)
  L-glutamate + acetyl-CoA = N-acetyl-L-glutamate + CoA + H(+) [RHEA:24292]
  N(2)-acetyl-L-ornithine + L-glutamate = N-acetyl-L-glutamate + L-ornithine [RHEA:15349]
Step 2 of 4: acetylglutamate kinase (EC 2.7.2.8). Genes: argB (Marme_0507, F2K088)
  N-acetyl-L-glutamate + ATP = N-acetyl-L-glutamyl 5-phosphate + ADP [RHEA:14629]
Step 3 of 4: N-acetyl-gamma-glutamyl-phosphate reductase (EC 1.2.1.38). Genes: argC (Marme_2468, F2JVR4)
  N-acetyl-L-glutamate 5-semialdehyde + phosphate + NADP(+) = N-acetyl-L-glutamyl 5-phosphate + NADPH + H(+) [RHEA:21588]
Step 4 of 4: acetylornithine transaminase (EC 2.6.1.11). Genes: argD (Marme_3386, F2K4V9)
  N(2)-acetyl-L-ornithine + 2-oxoglutarate = N-acetyl-L-glutamate 5-semialdehyde + L-glutamate [RHEA:18049]

Sub-pathway: carbamoyl phosphate from bicarbonate
Step 1 of 1: carbamoyl-phosphate synthase (glutamine-hydrolyzing) (EC 6.3.5.5). Genes: carA (Marme_3643, F2JV97)
  hydrogencarbonate + L-glutamine + 2 ATP + H2O = carbamoyl phosphate + L-glutamate + 2 ADP + phosphate + 2 H(+) [RHEA:18633]
  L-glutamine + H2O = L-glutamate + NH4(+) [RHEA:15889]
Step 1 of 1: carbamoyl-phosphate synthase (glutamine-hydrolyzing) (EC 6.3.5.5); carbamoyl-phosphate synthase (ammonia) (EC 6.3.4.16). Genes: carB (Marme_3642, F2JV96)
  hydrogencarbonate + L-glutamine + 2 ATP + H2O = carbamoyl phosphate + L-glutamate + 2 ADP + phosphate + 2 H(+) [RHEA:18633]
  hydrogencarbonate + NH4(+) + 2 ATP = carbamoyl phosphate + 2 ADP + phosphate + 2 H(+) [RHEA:18029]

Sub-pathway: L-arginine from L-ornithine and carbamoyl phosphate
Step 2 of 3: argininosuccinate synthase (EC 6.3.4.5). Genes: argG (Marme_2931, F2K0R1)
  L-citrulline + L-aspartate + ATP = 2-(N(omega)-L-arginino)succinate + AMP + diphosphate + H(+) [RHEA:10932]
Step 3 of 3: argininosuccinate lyase (EC 4.3.2.1). Genes: argH (Marme_2953, F2K0T2)
  2-(N(omega)-L-arginino)succinate = fumarate + L-arginine [RHEA:24020]
